Organism: Coccomyxa subellipsoidea C-169
Source: CsubellipsoideaCyc 1.0 (computationally predicted pathway/genome database)

Reaction steps:
1. phytate + H2O => D-myo-inositol (1,2,3,5,6) pentakisphosphate + phosphate (EC 3.1.3.26)
   enzyme: myo-inositol-hexakisphosphate 4-phosphohydrolase, encoded by 40119, 58128; evidence: computational
2. D-myo-inositol (1,2,3,5,6) pentakisphosphate + H2O => D-myo-inositol (1,2,3,6) tetrakisphosphate + phosphate
   no enzyme is linked to this step in the database
3. D-myo-inositol (1,2,3,6) tetrakisphosphate + H2O => D-myo-inositol (1,2,3) trisphosphate + phosphate
   no enzyme is linked to this step in the database
4. D-myo-inositol (1,2,3) trisphosphate + H2O => D-myo-inositol (1,2) bisphosphate + phosphate (EC 3.1.3.62)
   no enzyme is linked to this step in the database
5. D-myo-inositol (1,2,3,6) tetrakisphosphate + H2O => D-myo-inositol (1,2,6) trisphosphate + phosphate
   no enzyme is linked to this step in the database
   follows step 2
6. phytate + H2O => D-myo-inositol (1,2,4,5,6)-pentakisphosphate + phosphate (EC 3.1.3.8)
   enzyme: 3-phytase, encoded by 48521, 60417; evidence: computational
7. D-myo-inositol (1,2,4,5,6)-pentakisphosphate + H2O => D-myo-inositol (1,2,5,6) tetrakisphosphate + phosphate
   no enzyme is linked to this step in the database
8. D-myo-inositol (1,2,3,5,6) pentakisphosphate + H2O => D-myo-inositol (1,2,5,6) tetrakisphosphate + phosphate
   no enzyme is linked to this step in the database
   follows step 1
9. D-myo-inositol (1,2,5,6) tetrakisphosphate + H2O => D-myo-inositol (1,2,6) trisphosphate + phosphate
   no enzyme is linked to this step in the database
   follows step 7
10. D-myo-inositol (1,2,6) trisphosphate + H2O => D-myo-inositol (1,2) bisphosphate + phosphate
   no enzyme is linked to this step in the database
   follows step 5
11. D-myo-inositol (1,2) bisphosphate + H2O => 1D-myo-inositol 1-monophosphate + phosphate (EC 3.1.3)
   no enzyme is linked to this step in the database
   follows step 4
12. H2O + 1D-myo-inositol 1-monophosphate => myo-inositol + phosphate (EC 3.1.3.25)
   enzyme: inositol monophosphatase, encoded by 17466, 13932; evidence: computational
13. D-myo-inositol (1,2) bisphosphate + H2O => 1D-myo-inositol 2-monophosphate + phosphate (EC 3.1.3.62)
   no enzyme is linked to this step in the database
   follows step 4, 10
14. 1D-myo-inositol 2-monophosphate + H2O => myo-inositol + phosphate (EC 3.1.3.25)
   no enzyme is linked to this step in the database

Genes (7): 40119, 58128, 48521, 60417, 17466, 13932, 47143

Pathway name: phytate degradation I

Identifier: PWY-4702
Pathway class: Phytate Degradation
Evidence: computational

Summary:
Supporting evidence for this pathway in Coccomyxa subellipsoidea C-169: Enzyme(s) that catalyzes one or more of the key reactions in this pathway were predicted in Coccomyxa subellipsoidea C-169. 

Summary from MetaCyc:

General Background

 Phytate (phytic acid) is the most abundant myo-inositol phosphate (hexakisphosphate) in plant cells. Phytate serves as a storage form of myo-inositol, phosphate and mineral nutrients for utilization during seed germination and seedling growth. It is deposited within single-membrane storage organelles referred to as protein bodies and is usually present as mixed complexes with minerals (K+, Mg2+, Ca2+, Fe2+, Zn2+) known as phytin [PMID 11590064, 8744268]. Up to 80% of the total seed phosphorus is stored in phytin [PMID 15700415]. Although phytate is found in large quantities in seeds, it is also present in other plant tissues and organs such as pollen, roots, tuber and turions (for review see [PMID 14568069]). The potential of phytate to form very stable complexes with mineral and proteins confers upon this molecule its notorious antinutritional properties. Humans and monogastric animals lack the hydrolytic phytases in their digestive tract. Therefore, the high concentrations of phytate in food grains and its ability to chelate mineral cations compromise mineral absorption. Undigested phytate in animal waste also contributes to eutrophication and environmental phosphorus pollution [PMID 11590064, 11906835]. The degradation of phytate is achieved by a group of enzymes called phytases which have been mostly studied in microorganisms and plants. Phytases belong to a special class of phosphomonoesterases and are capable of initiating the stepwise release of phosphate from phytate. Phytases are used to reduce the level of phosphate pollution in areas of intensive animal production. Addition of adequate amounts of microbial phytases in animal feed improves the utilization of phosphate from phytate, allowing for a reduction in inorganic phosphate supplementation in the diets for simple-stomached animals. As a result, the fecal phosphate excretion of these animals may be reduced by up to 50%. Finally, phytases can improve the nutritional value of plant-based foods (especially grains) by increasing the availability of the minerals chelated in phytin.

This Pathway in Plants: The degradation of phytate into myo-inositol phosphate intermediates and, finally, myo-inositol, is performed by phytases which catalyze the removal of all the phosphate residues of the phytate molecule in a sequential order. Each myo-inositol intermediate is released from the enzyme and may become a substrate for further hydrolysis [PMID 12405789]. To date two main types of phytases have been described: 3-phytases (myo-inositol hexakisphosphate 3-phosphorylase, EC 3.1.3.8) and 4-phytases (myo-inositol hexakisphosphate 6-phosphorylase, EC 3.1.3.26), which lead to the production of Ins(1,2,4,5,6)P5 and Ins(1,2,3,5,6)P5, respectively, from phytate. The main phytate degradation route elucidated in legumes, cereals, Saccharomyces cerevisiae and Pseudomonas, then, goes from the conversion of either of these two compounds to Ins(1,2,5,6)P4, Ins(1,2,6)P3 and Ins(1,2)P2 [PMID 12405789]. A minor route proceeds through the dephosphorylation of Ins(1,2,3,5,6)P5 to Ins(1,2,3,6)P4. This minor branch results from lesser activities from the same enzymes involved in the catalysis of the reaction of the main branch, rather than that of the activity of a different set of enzymes [PMID 12405789, 10879469].

Note on Inositol Phosphates: Inositol phosphates containing the (1,2,3)-trisphosphate cluster are iron-binding antioxidants [PMID 9034232], and Ins(1,2,3,6)P4 has a structure that is moderately effective in opening calcium channels [PMID 9160166, 8141257]. In addition, Ins(1,2,6)P3 has anti-inflammatory and antisecretory properties.
